# Enalapril ACE Inhibitor Action Pathway (SMP0123086)

Organism: Homo sapiens
Category: Drug Action

## Description
Enalapril is an angiotensin-converting enzyme (ACE) inhibitor for the conversion of angiotensin I into angiotensin II. Angiotensin II is a critical circulating peptide hormone that has powerful vasoconstrictive effects and increases blood pressure. Enalapril is used to treat hypertension, high blood pressure, congestive heart failure, and chronic renal failure as it decreases blood pressure. Enalapril is converted into Enalaprilat through the liver after being ingested which travels in the blood to inhibit ACE which is from the lungs. Angiotensin has many vasoconstrictive effects by binding to angiotensin II type 1 receptors (AT1) in blood vessels, kidneys, hypothalamus, and posterior pituitary. In blood vessels AT1 receptors cause vasoconstriction in the tunica media layer of smooth muscle surrounding blood vessels increasing blood pressure. Less angiotensin II that is circulating lowers the constriction of these blood vessels. AT1 receptors in the kidney are responsible for the production of aldosterone which increases salt and water retention which increases blood volume. Less angiotensin II reduces aldosterone production allowing water retention to not increase. AT1 receptors in the hypothalamus are on astrocytes which inhibit the excitatory amino acid transporter 3 from up-taking glutamate back into astrocytes. Glutamate is responsible for the activation of NMDA receptors on paraventricular nucleus neurons (PVN neurons) that lead to thirst sensation. Since angiotensin II levels are lowered, the inhibition of the uptake transporter is not limited decreasing the amount of glutamate activating NMDA on PVN neurons that makes the individual crave drinking less. This lowers the blood volume as well. Lastly, the AT1 receptors on posterior pituitary gland are responsible for the release of vasopressin. Vasopressin is an anti-diuretic hormone that cases water reabsorption in the kidney as well as causing smooth muscle contraction in blood vessels increasing blood pressure. Less angiotensin II activating vasopressin release inhibits blood pressure from increasing. Overall, Enalapril inhibits the conversion of angiotensin I into angiotensin II, a powerful vasoconstrictor and mediator of high blood pressure so decreasing levels of angiotensin will help reduce blood pressure from climbing in individuals.

## Proteins
Type-1 angiotensin II receptor (AGTR1, P30556); Excitatory amino acid transporter 3 (SLC1A1, P43005); Cathepsin G (CTSG, P08311); Chymase (CMA1, P23946); Angiotensinogen (AGT, P01019); Renin (REN, P00797); Angiotensin-converting enzyme (ACE, P12821); Transporter

## Genes in the diagram
GRIN2A

## Compounds and other labels in the diagram
Activation; Aldosterone; Angiotensin I; Angiotensin II; Chloride ion; Enalapril; Enalaprilat; Hydrogen Ion; Inhibition; L-Glutamic acid; Liver; Sodium; Vasopressin; Water; Zinc (II) ion

## Reactions among these elements
1. Angiotensin I => Angiotensin II; enzyme: Angiotensin-converting enzyme (ACE), Chymase (CMA1), Cathepsin G (CTSG)

## References
PMID 6097665, PMID 6099737, PMID 8261712, PMID 1649623, PMID 10769174, PMID 10969042, PMID 3304423, PMID 2569462, PMID 15489334, PMID 6089875, PMID 2924688, PMID 1692023, PMID 6324167, PMID 3530608